Organism: Homo sapiens

Components:
1. KIF2A (Kinesin-like protein KIF2A, UniProt O00139)
2. TSNAX (RNA endonuclease TRAX, UniProt Q99598)

hu.MAP: huMAP3_04955.1
Evidence: machine learning method evidence used in automatic assertion (ECO:0008004)

Complex: Predicted complex KIF2A-TSNAX
Complex Portal accession: CPX-25532